# Photosynthesis > photophosphorylation > chlororespiration > NADH dehydrogenase-like (NDH) complex > subcomplex B > component PnsB3/NDF4

Organism: Oryza brachyantha
Source: MapMan bin assignment (PLAZA 5.0)

Genes assigned to this bin (1):
- LOC102712646 (photosynthetic NDH subunit of subcomplex B 3, chloroplastic)

Identifier: 1.1.8.1.3.3
Parent bin: Photosynthesis > photophosphorylation > chlororespiration > NADH dehydrogenase-like (NDH) complex > subcomplex B
